Organism: Mus musculus (translated from human by orthology)
Evidence: text mining, prediction, high-throughput screens or automatic expansion of pathway diagrams; not curated as such by hand

Text-mined or predicted regulation:
Transcription factors without a cited paper, each regulates transcription of [this gene product]: Ctcf [ARACNe-GTEx, PAZAR, DoRothEA confidence D]; E2f1, E2f4, Esr1, Ets1, Fos, Foxa1, Sox2, Stat1, Tfap2c [PAZAR, DoRothEA confidence D]; Maff, Mafk [ReMap, DoRothEA confidence D]; Znf740 [ARACNe-GTEx, ReMap, DoRothEA confidence C]

Target: Vapb
Identifier: Q8BH80